# RNA biosynthesis > RNA polymerase II-dependent transcription > RNA polymerase-II phosphorylation/dephosphorylation > CTDK-I protein kinase complex > catalytic component CDKC-1/CTK1

Organism: Daucus carota
Source: MapMan bin assignment (PLAZA 5.0)

Genes assigned to this bin (2):
- DCAR_014217
- DCAR_014220

Identifier: 15.3.2.1.1
Parent bin: RNA biosynthesis > RNA polymerase II-dependent transcription > RNA polymerase-II phosphorylation/dephosphorylation > CTDK-I protein kinase complex
